Organism: Domibacillus aminovorans. Proteins placed by automatic annotation (unreviewed entries).

Member: cytochrome-c oxidase (EC 7.1.1.9). Genes: AWH49_01615 (A0A177LA76)
  4 Fe(II)-[cytochrome c] + O2 + 8 H(+)(in) = 4 Fe(III)-[cytochrome c] + 2 H2O + 4 H(+)(out) [RHEA:11436]

Pathway: oxidative phosphorylation (energy metabolism) in Domibacillus aminovorans.
